# Tyrosine metabolism - Breoghania sp. L-A4
KEGG pathway brn00350
Organism: Breoghania sp. L-A4 (Prokaryotes > Bacteria > Alphaproteobacteria > Breoghania)
Projected from a reference pathway through KEGG orthologs, so not all of it need apply to this organism.
Class: Metabolism > Amino acid metabolism

## Tyrosine degradation, tyrosine => homogentisate (module M00044, partly present)
(1) L-Tyrosine <=> 3-(4-Hydroxyphenyl)pyruvate. L-Tyrosine + 2-Oxoglutarate <=> 3-(4-Hydroxyphenyl)pyruvate + L-Glutamate (R00734, EC 2.6.1.1, 2.6.1.9). Catalysed by aspartate aminotransferase: D1F64_21180; histidinol-phosphate aminotransferase: D1F64_00715.
(2) 3-(4-Hydroxyphenyl)pyruvate => Homogentisate. 3-(4-Hydroxyphenyl)pyruvate + Oxygen <=> Homogentisate + CO2 (R02521, EC 1.13.11.27). Catalysed by 4-hydroxyphenylpyruvate dioxygenase: hppD (D1F64_20555).
(3) Homogentisate => 4-Maleylacetoacetate. Homogentisate + Oxygen <=> 4-Maleylacetoacetate (R02519, EC 1.13.11.5). Catalysed by homogentisate 1,2-dioxygenase: D1F64_13070.
(4) 4-Maleylacetoacetate <=> 4-Fumarylacetoacetate (R03181, EC 5.2.1.2). Catalysed by maleylacetoacetate isomerase: maiA (D1F64_09930).
(5) 4-Fumarylacetoacetate => Acetoacetate + Fumarate. Acetoacetate + Fumarate <=> 4-Fumarylacetoacetate + H2O (R01364, EC 3.7.1.2). Catalysed by fumarylacetoacetate (FAA) hydrolase: D1F64_09940.

## Catecholamine biosynthesis, tyrosine => dopamine => noradrenaline => adrenaline (module M00042, partly present)
(1) L-Tyrosine => 3,4-Dihydroxy-L-phenylalanine. L-Tyrosine + Oxygen <=> 3,4-Dihydroxy-L-phenylalanine + H2O (R00731, EC 1.14.18.1). Catalysed by tyrosinase: D1F64_02265, D1F64_12490.
(2) 3,4-Dihydroxy-L-phenylalanine => Dopamine. 3,4-Dihydroxy-L-phenylalanine <=> Dopamine + CO2 (R02080, EC 4.1.1.28). Catalysed by aromatic-L-amino-acid/L-tryptophan decarboxylase: D1F64_10340.
(3) Dopamine => L-Noradrenaline. Reaction R02535. No gene is listed for this step.
(4) L-Noradrenaline => L-Adrenaline. Reaction R02533. No gene is listed for this step.

## Further reactions
- 2-Hydroxy-5-carboxymethylmuconate semialdehyde <=> 5-Carboxymethyl-2-hydroxymuconate. 2-Hydroxy-5-carboxymethylmuconate semialdehyde + NAD+ + H2O <=> 5-Carboxymethyl-2-hydroxymuconate + NADH + H+ (R04418, EC 1.2.1.60). Catalysed by 5-carboxymethyl-2-hydroxymuconic-semialdehyde dehydrogenase: hpaE (D1F64_19040).
- 5-Carboxymethyl-2-hydroxymuconate <=> 5-Carboxy-2-oxohept-3-enedioate (R04379, EC 5.3.3.10). Catalysed by 5-carboxymethyl-2-hydroxymuconate isomerase: D1F64_19035.
- 5,6-Dihydroxyindole => Indole-5,6-quinone. 2 5,6-Dihydroxyindole + Oxygen <=> 2 Indole-5,6-quinone + 2 H2O (R04884, EC 1.14.18.1). Catalysed by tyrosinase: D1F64_02265, D1F64_12490.
- L-Tyrosine => Tyramine. L-Tyrosine <=> Tyramine + CO2 (R00736, EC 4.1.1.28). Catalysed by aromatic-L-amino-acid/L-tryptophan decarboxylase: D1F64_10340.
- Tyramine => 4-Hydroxyphenylacetaldehyde. Tyramine + H2O + Oxygen <=> 4-Hydroxyphenylacetaldehyde + Ammonia + Hydrogen peroxide (R02382, EC 1.4.3.4). Catalysed by monoamine oxidase: D1F64_11095.
- 3-Fumarylpyruvate => Pyruvate + Fumarate. 3-Fumarylpyruvate + H2O <=> Fumarate + Pyruvate (R01085, EC 3.7.1.20). Catalysed by fumarylpyruvate hydrolase: D1F64_18980.
- L-Tyrosine => Dopaquinone. 3,4-Dihydroxy-L-phenylalanine + L-Tyrosine + Oxygen <=> Dopaquinone + 3,4-Dihydroxy-L-phenylalanine + H2O (R02078, EC 1.14.18.1). Catalysed by tyrosinase: D1F64_02265, D1F64_12490.
- 2-Hydroxyhepta-2,4-dienedioate => 2,4-Dihydroxyhept-2-enedioate. 2-Hydroxyhepta-2,4-dienedioate + H2O <=> 2,4-Dihydroxyhept-2-enedioate (R06897, EC 4.2.1.-). Catalysed by 2-oxo-hept-3-ene-1,7-dioate hydratase: hpaH (D1F64_12865).
- 2,4-Dihydroxyhept-2-enedioate => Succinate semialdehyde. Succinate semialdehyde + Pyruvate <=> 2,4-Dihydroxyhept-2-enedioate (R01647, EC 4.1.2.52). Catalysed by 4-hydroxy-2-oxoheptanedioate aldolase: D1F64_12860, D1F64_15440.
- Succinate semialdehyde => Succinate. Succinate semialdehyde + NAD+ + H2O <=> Succinate + NADH + H+ (R00713, EC 1.2.1.16). Catalysed by succinate-semialdehyde dehydrogenase / glutarate-semialdehyde dehydrogenase: D1F64_10200.
- Succinate semialdehyde => Succinate. Succinate semialdehyde + NADP+ + H2O <=> Succinate + NADPH + H+ (R00714, EC 1.2.1.16, 1.2.1.79). Catalysed by succinate-semialdehyde dehydrogenase / glutarate-semialdehyde dehydrogenase: D1F64_10200.
- 2-Oxohept-3-enedioate => 2,4-Dihydroxyhept-2-enedioate. 2-Oxohept-3-enedioate + H2O <=> 2,4-Dihydroxyhept-2-enedioate (R04132, EC 4.2.1.-). Catalysed by 2-oxo-hept-3-ene-1,7-dioate hydratase: hpaH.
- Dopamine => 3,4-Dihydroxyphenylacetaldehyde. Dopamine + H2O + Oxygen <=> 3,4-Dihydroxyphenylacetaldehyde + Ammonia + Hydrogen peroxide (R04300, EC 1.4.3.4). Catalysed by monoamine oxidase: D1F64_11095.
- 3-Methoxytyramine => 3-Methoxy-4-hydroxyphenylacetaldehyde. 3-Methoxytyramine + H2O + Oxygen <=> 3-Methoxy-4-hydroxyphenylacetaldehyde + Hydrogen peroxide + Ammonia (R04890, EC 1.4.3.4). Catalysed by monoamine oxidase: D1F64_11095.
- L-Noradrenaline => 3,4-Dihydroxymandelaldehyde. L-Noradrenaline + H2O + Oxygen <=> 3,4-Dihydroxymandelaldehyde + Ammonia + Hydrogen peroxide (R02532, EC 1.4.3.4). Catalysed by monoamine oxidase: D1F64_11095.
- L-Normetanephrine => 3-Methoxy-4-hydroxyphenylglycolaldehyde. L-Normetanephrine + H2O + Oxygen <=> 3-Methoxy-4-hydroxyphenylglycolaldehyde + Ammonia + Hydrogen peroxide (R04893, EC 1.4.3.4). Catalysed by monoamine oxidase: D1F64_11095.
- L-Adrenaline => 3,4-Dihydroxymandelaldehyde. L-Adrenaline + H2O + Oxygen <=> 3,4-Dihydroxymandelaldehyde + Methylamine + Hydrogen peroxide (R02919, EC 1.4.3.4). Catalysed by monoamine oxidase: D1F64_11095.
- L-Metanephrine => 3-Methoxy-4-hydroxyphenylglycolaldehyde. L-Metanephrine + H2O + Oxygen <=> 3-Methoxy-4-hydroxyphenylglycolaldehyde + Hydrogen peroxide + Methylamine (R04894, EC 1.4.3.4). Catalysed by monoamine oxidase: D1F64_11095.
- 3,4-Dihydroxyphenylethyleneglycol <=> 3,4-Dihydroxymandelaldehyde. 3,4-Dihydroxyphenylethyleneglycol + NAD+ <=> 3,4-Dihydroxymandelaldehyde + NADH + H+ (R04880, EC 1.1.1.1). Catalysed by S-(hydroxymethyl)glutathione dehydrogenase / alcohol dehydrogenase: D1F64_06435; alcohol dehydrogenase, propanol-preferring: D1F64_11700, D1F64_16720.
